# Sulfur relay system - Nitrosococcus watsonii
KEGG pathway nwa04122
Organism: Nitrosococcus watsonii (Prokaryotes > Bacteria > other Gammaproteobacteria > Nitrosococcus)
The steps and any description are KEGG's general ones. This genome's genes are matched to them by orthology.
Class: Genetic Information Processing > Folding, sorting and degradation

## Interactions and regulation (reference wiring, genes placed by orthology)
  Key: -> activation, -| inhibition, => induced expression, =| repressed expression, --- binding, -+- dissociation, ..> indirect effect, -/- lost interaction, ... state change.
  Nwat_1479 [iscS] -> Nwat_0192 [TST]/Nwat_2502 [TST]
  Nwat_1479 [iscS] -> Nwat_0464 [tusA]/Nwat_0500 [tusA]
  Nwat_1479 [iscS] -> Nwat_2741 [moeB]

## Genes
  Nwat_1479: Cysteine desulfurase [K04487; EC 2.8.1.7]
  Nwat_0192: Rhodanese domain protein [K01011; EC 2.8.1.1, 2.8.1.2]
  Nwat_2502: Rhodanese domain protein [K01011; EC 2.8.1.1, 2.8.1.2]
  Nwat_0464: SirA family protein [K04085; EC 2.8.1.-]
  Nwat_0500: SirA family protein [K04085; EC 2.8.1.-]
  Nwat_0463: tRNA methyl transferase-like protein [K00566; EC 2.8.1.13]
  Nwat_1059: tRNA (5-methylaminomethyl-2-thiouridylate)-methyltransferase [K00566; EC 2.8.1.13]
  Nwat_2741: UBA/THIF-type NAD/FAD binding protein [K21029; EC 2.7.7.80]
